D-Amino acid metabolism - Solibacillus sp. R5-41
KEGG pathway sob00470
Organism: Solibacillus sp. R5-41 (Prokaryotes > Bacteria > Bacilli > Solibacillus)
The steps and any description are KEGG's general ones. This genome's genes are matched to them by orthology.
Class: Metabolism > Metabolism of other amino acids

Reactions
  D-Ornithine <=> 5-Amino-2-oxopentanoic acid. D-Ornithine + 2-Oxo acid <=> 5-Amino-2-oxopentanoic acid + D-Amino acid (R02459, EC 2.6.1.21). Catalysed by D-alanine transaminase: dat (CSE16_16260).
  D-Arginine <=> 5-Guanidino-2-oxopentanoate. D-Arginine + 2-Oxo acid <=> 5-Guanidino-2-oxopentanoate + D-Amino acid (R02924, EC 2.6.1.21). Catalysed by D-alanine transaminase: dat.
  L-Alanine <=> D-Alanine (R00401, EC 5.1.1.1). Catalysed by alanine racemase: alr (CSE16_19625).
  D-Alanine <=> Pyruvate. D-Alanine + 2-Oxoglutarate <=> Pyruvate + D-Glutamate (R01148, EC 2.6.1.21). Catalysed by D-alanine transaminase: dat.
  D-Alanine => D-Alanyl-D-alanine. ATP + 2 D-Alanine <=> ADP + Orthophosphate + D-Alanyl-D-alanine (R01150, EC 6.3.2.4). Catalysed by D-alanine-D-alanine ligase: CSE16_19670.
  D-Alanine <=> Pyruvate. D-Amino acid + Pyruvate <=> 2-Oxo acid + D-Alanine (R01344, EC 2.6.1.21). Catalysed by D-alanine transaminase: dat.
  D-Glutamine => D-Glutamate. D-Glutamine + H2O <=> D-Glutamate + Ammonia (R01579, EC 3.5.1.2). Catalysed by glutaminase: glsA (CSE16_10300); phosphoribosylformylglycinamidine synthase subunit PurQ / glutaminase: CSE16_19195.
  D-Glutamate => UDP-N-acetylmuramoyl-L-alanyl-D-glutamate. ATP + UDP-N-acetylmuramoyl-L-alanine + D-Glutamate <=> ADP + Orthophosphate + UDP-N-acetylmuramoyl-L-alanyl-D-glutamate (R02783, EC 6.3.2.9). Catalysed by UDP-N-acetylmuramoylalanine--D-glutamate ligase: CSE16_03935.
  N-Acetyl-D-glutamate <=> N-Acetyl-L-glutamate (R13097, EC 5.1.1.25). Catalysed by L-Ala-D/L-Glu epimerase / N-acetyl-D-glutamate racemase: CSE16_14435, CSE16_01430.
  L-Glutamate <=> D-Glutamate (R00260, EC 5.1.1.3). Catalysed by glutamate racemase: CSE16_15510.
  D-Serine <=> Pyruvate. D-Serine <=> Pyruvate + Ammonia (R00221, EC 4.3.1.18). Catalysed by D-serine dehydratase: CSE16_07965, CSE16_06425.
  D-Phenylalanine <=> Phenylpyruvate. D-Phenylalanine + 2-Oxoglutarate <=> Phenylpyruvate + D-Glutamate (R01582, EC 2.6.1.21). Catalysed by D-alanine transaminase: dat.
  meso-2,6-Diaminoheptanedioate => L-Lysine. meso-2,6-Diaminoheptanedioate <=> L-Lysine + CO2 (R00451, EC 4.1.1.20). Catalysed by diaminopimelate decarboxylase: lysA (CSE16_05690).
  D-Lysine => 6-Amino-2-oxohexanoate. D-Lysine + 2-Oxo acid <=> 6-Amino-2-oxohexanoate + D-Amino acid (R02851, EC 2.6.1.21). Catalysed by D-alanine transaminase: dat.
